Organism: Streptococcus suis BM407. Proteins placed by automatic annotation (unreviewed entries).

Sub-pathway: L-threonine from L-aspartate
Step 1 of 5: aspartate kinase (EC 2.7.2.4). Genes: SSUBM407_1684 (A0A0H3MWZ4)
  L-aspartate + ATP = 4-phospho-L-aspartate + ADP [RHEA:23776]
Step 2 of 5: aspartate-semialdehyde dehydrogenase (EC 1.2.1.11). Genes: asd (SSUBM407_1160, A0A0H3N4L9)
  L-aspartate 4-semialdehyde + phosphate + NADP(+) = 4-phospho-L-aspartate + NADPH + H(+) [RHEA:24284]
Step 3 of 5: homoserine dehydrogenase (EC 1.1.1.3). Genes: hom (SSUBM407_1086, A0A0H3MVG1)
  L-homoserine + NADP(+) = L-aspartate 4-semialdehyde + NADPH + H(+) [RHEA:15761]
Step 4 of 5: homoserine kinase (EC 2.7.1.39). Genes: thrB (SSUBM407_1085, A0A0H3MW16)
  L-homoserine + ATP = O-phospho-L-homoserine + ADP + H(+) [RHEA:13985]

Pathway: L-threonine biosynthesis (amino-acid biosynthesis) in Streptococcus suis BM407.
